Biotin metabolism - Aliiphycobium algicola
KEGG pathway aalc00780
Organism: Aliiphycobium algicola (Prokaryotes > Bacteria > Alphaproteobacteria > Aliiphycobium)
Projected from a reference pathway through KEGG orthologs, so not all of it need apply to this organism.
Only part of this genome's gene assignments is listed here.
Class: Metabolism > Metabolism of cofactors and vitamins

[Reactions]
  Malonyl-[acp] methyl ester => 3-Ketoglutaryl-[acp] methyl ester. Malonyl-[acp] methyl ester + Malonyl-[acyl-carrier protein] <=> 3-Ketoglutaryl-[acp] methyl ester + CO2 + Acyl-carrier protein (R10115, EC 2.3.1.179, 2.3.1.41). Catalysed by 3-oxoacyl-[acyl-carrier-protein] synthase I: fabB (U5922_009030); 3-oxoacyl-[acyl-carrier-protein] synthase II: fabF (U5922_008180).
  Glutaryl-[acp] methyl ester => 3-Ketopimeloyl-[acp] methyl ester. Glutaryl-[acp] methyl ester + Malonyl-[acyl-carrier protein] <=> 3-Ketopimeloyl-[acp] methyl ester + CO2 + Acyl-carrier protein (R10119, EC 2.3.1.179, 2.3.1.41). Catalysed by 3-oxoacyl-[acyl-carrier-protein] synthase I: fabB; 3-oxoacyl-[acyl-carrier-protein] synthase II: fabF.
